Molybdopterin biosynthesis in Planococcus salinus

Class: Cofactor biosynthesis. Proteins placed by automatic annotation (unreviewed entries).

Member: molybdopterin molybdotransferase (EC 2.10.1.1). Genes: EEX84_02110 (A0A3M8PE87)
  adenylyl-molybdopterin + molybdate = Mo-molybdopterin + AMP + H(+) [RHEA:35047]
Member: GTP 3',8-cyclase (EC 4.1.99.22). Genes: moaA (EEX84_02085, A0A3M8PBS3)
  GTP + AH2 + S-adenosyl-L-methionine = (8S)-3',8-cyclo-7,8-dihydroguanosine 5'-triphosphate + 5'-deoxyadenosine + L-methionine + A + H(+) [RHEA:49576]
Member: cyclic pyranopterin monophosphate synthase (EC 4.6.1.17). Genes: moaC (EEX84_02115, A0A3M8PBS4)
  (8S)-3',8-cyclo-7,8-dihydroguanosine 5'-triphosphate = cyclic pyranopterin phosphate + diphosphate [RHEA:49580]
Other members. Genes: EEX84_02120 (A0A3M8PBR9), moaD (EEX84_02095, A0A3M8PD87)
